Alpha-ribazole biosynthesis in Rhodopseudomonas rhenobacensis

Class: Nucleoside biosynthesis. Proteins placed by automatic annotation (unreviewed entries).

Sub-pathway: alpha-ribazole from 5,6-dimethylbenzimidazole
Step 1 of 2: nicotinate-nucleotide--dimethylbenzimidazole phosphoribosyltransferase (EC 2.4.2.21). Genes: cobT (HNR60_002079, A0A7W7Z3W8)
  5,6-dimethylbenzimidazole + nicotinate beta-D-ribonucleotide = alpha-ribazole 5'-phosphate + nicotinate + H(+) [RHEA:11196]
